A KEGG organism pathway
Organism: Paenibacillus lentus (Prokaryotes > Bacteria > Bacilli > Paenibacillus)
The steps and any description are KEGG's general ones. This genome's genes are matched to them by orthology.

Reaction sequence 1 (genes listed for only part of it)
Step 1: Chorismate => 3-[(1-Carboxyvinyl)oxy]benzoate. Chorismate <=> 3-[(1-Carboxyvinyl)oxy]benzoate + H2O (R10666, EC 4.2.1.151). Catalysed by chorismate dehydratase: EIM92_14235.
Step 2: 3-[(1-Carboxyvinyl)oxy]benzoate => 6-Amino-6-deoxyfutalosine. S-Adenosyl-L-methionine + 3-[(1-Carboxyvinyl)oxy]benzoate + H2O <=> 6-Amino-6-deoxyfutalosine + L-Methionine + HCO3- (R10667, EC 2.5.1.120). Catalysed by aminodeoxyfutalosine synthase: mqnE (EIM92_08800).
Step 3: 6-Amino-6-deoxyfutalosine => Futalosine. Reaction R10695. No gene is listed for this step.
Step 4: Futalosine => Dehypoxanthine futalosine. Futalosine + H2O <=> Dehypoxanthine futalosine + Hypoxanthine (R08587, EC 3.2.2.26). Catalysed by futalosine hydrolase: EIM92_16975.
Step 5: Dehypoxanthine futalosine => Cyclic dehypoxanthine futalosine. Dehypoxanthine futalosine + S-Adenosyl-L-methionine <=> Cyclic dehypoxanthine futalosine + 5'-Deoxyadenosine + L-Methionine (R08588, EC 1.21.98.1). Catalysed by cyclic dehypoxanthinyl futalosine synthase: mqnC (EIM92_20120).
Step 6: Cyclic dehypoxanthine futalosine => 1,4-Dihydroxy-6-naphthoate. Cyclic dehypoxanthine futalosine <=> 1,4-Dihydroxy-6-naphthoate + Glycerone (R08589, EC 4.1.99.29). Catalysed by 5,8-dihydroxy-2-naphthoate synthase: EIM92_16980.

Further reactions
  Chorismate <=> Isochorismate (R01717, EC 5.4.4.2). Catalysed by isochorismate synthase: dhbC (EIM92_18455).
  4-Hydroxybenzoate + all-trans-Polyprenyl diphosphate => 4-Hydroxy-3-polyprenylbenzoate. all-trans-Polyprenyl diphosphate + 4-Hydroxybenzoate <=> 4-Hydroxy-3-polyprenylbenzoate + Diphosphate (R05000, EC 2.5.1.39). Catalysed by 4-hydroxybenzoate polyprenyltransferase: EIM92_14225, EIM92_00865.
  2-Methoxy-6-all-trans-polyprenyl-1,4-benzoquinol => 5-Methoxy-2-methyl-3-(all-trans-polyprenyl)benzene-1,4-diol. S-Adenosyl-L-methionine + 2-Methoxy-6-all-trans-polyprenyl-1,4-benzoquinol <=> S-Adenosyl-L-homocysteine + 5-Methoxy-2-methyl-3-(all-trans-polyprenyl)benzene-1,4-diol (R09737, EC 2.1.1.201). Catalysed by demethylmenaquinone methyltransferase / 2-methoxy-6-polyprenyl-1,4-benzoquinol methylase: EIM92_14220.
  1,4-Dihydroxy-2-naphthoate + all-trans-Polyprenyl diphosphate => Demethylmenaquinol. all-trans-Polyprenyl diphosphate + 1,4-Dihydroxy-2-naphthoate <=> Demethylmenaquinol + Diphosphate + CO2 (R10757, EC 2.5.1.74). Catalysed by 1,4-dihydroxy-2-naphthoate polyprenyltransferase: EIM92_05850, menA (EIM92_05825).
  Demethylmenaquinol => Menaquinol. Demethylmenaquinol + S-Adenosyl-L-methionine <=> Menaquinol + S-Adenosyl-L-homocysteine (R09736, EC 2.1.1.163). Catalysed by demethylmenaquinone methyltransferase / 2-methoxy-6-polyprenyl-1,4-benzoquinol methylase: EIM92_14220.
  4-Hydroxy-3-polyprenylbenzoate => 2-Polyprenylphenol. 2-Polyprenylphenol + CO2 <=> 4-Hydroxy-3-polyprenylbenzoate (R04985, EC 4.1.1.98). Catalysed by 4-hydroxy-3-polyprenylbenzoate decarboxylase: EIM92_16675; flavin prenyltransferase: EIM92_14230.
  Phylloquinone => Phylloquinol. Phylloquinone + NADH + H+ <=> Phylloquinol + NAD+ (R03816, EC 1.6.5.2). Catalysed by NAD(P)H dehydrogenase (quinone): EIM92_05340; NAD(P)H dehydrogenase (quinone): EIM92_05245.
  Menaquinone => Menaquinol. Menaquinone + H+ + NADH <=> Menaquinol + NAD+ (R02964, EC 1.6.5.2). Catalysed by NAD(P)H dehydrogenase (quinone): EIM92_05340; NAD(P)H dehydrogenase (quinone): EIM92_05245.
  2-Polyprenyl-6-methoxy-1,4-benzoquinone + S-Adenosyl-L-methionine <=> 2-Polyprenyl-3-methyl-6-methoxy-1,4-benzoquinone + S-Adenosyl-L-homocysteine (R08774). Catalysed by demethylmenaquinone methyltransferase / 2-methoxy-6-polyprenyl-1,4-benzoquinol methylase: EIM92_14220.

Name of this pathway: Ubiquinone and other terpenoid-quinone biosynthesis - Paenibacillus lentus
KEGG pathway plen00130
Class: Metabolism > Metabolism of cofactors and vitamins
